N-acetylmuramate degradation in Alistipes communis

Class: Amino-sugar metabolism. Proteins placed by automatic annotation (unreviewed entries).

Member: N-acetylmuramic acid 6-phosphate etherase (EC 4.2.1.126). Genes: murQ (A5CBH24_17470, A0A4Y1WVG9)
  N-acetyl-D-muramate 6-phosphate + H2O = N-acetyl-D-glucosamine 6-phosphate + (R)-lactate [RHEA:26410]
